CDP-diacylglycerol biosynthesis in Brevibacterium linens

Class: Phospholipid metabolism. Proteins placed by automatic annotation (unreviewed entries).

Sub-pathway: CDP-diacylglycerol from sn-glycerol 3-phosphate
Step 3 of 3: phosphatidate cytidylyltransferase (EC 2.7.7.41). Genes: AE0388_2591 (A0A0B9A957)
  a 1,2-diacyl-sn-glycero-3-phosphate + CTP + H(+) = a CDP-1,2-diacyl-sn-glycerol + diphosphate [RHEA:16229]
